Glycerolipid metabolism in Caulobacter sp. (strain K31)
Subsystem of Path2Models BMID000000140986, a genome-scale metabolic model of Caulobacter sp. (strain K31). It holds 10 reactions and 16 genes.
The model assigns no subsystems; reactions are grouped by the KEGG pathway of their KEGG reaction, so a group may be only a fragment of its pathway. Arrows are two-way because the pipeline did not curate directions.

1. ATP:(R)-glycerate 3-phosphotransferase (MNXR2756_i), EC 2.7.1.31
   H(+) + 3-phospho-D-glycerate + ADP ⇌ D-glycerate + ATP  (intracellular)
   Genes: Caul_1663

2. D-Glyceraldehyde:NAD+ oxidoreductase (MNXR2740_i), EC 1.2.1.3
   H2O + D-glyceraldehyde + NAD(+) ⇌ 2 H(+) + NADH(2-) + D-glycerate  (intracellular)
   Genes: Caul_2340 or Caul_2375 or Caul_4341 or Caul_5442

3. acyl-CoA:1-acyl-sn-glycerol-3-phosphate 2-O-acyltransferase (MNXR7806_i), EC 2.3.1.51
   a 1,2-diacylglycerol-3-phosphate + CoA ⇌ 1-acyl-sn-glycerol 3-phosphate + acyl-CoA  (intracellular)
   Genes: Caul_3220

4. acyl-CoA:sn-glycerol-3-phosphate 1-O-acyltransferase (MNXR6027_i), EC 2.3.1.15
   CoA + 1-acyl-sn-glycerol 3-phosphate ⇌ acyl-CoA + sn-glycerol 3-phosphate(2-)  (intracellular)
   Genes: Caul_1509 or Caul_3034 or Caul_3589 or MetaCyc_GH0Y_3061_MONOMER

5. ATP:glycerol 3-phosphotransferase (MNXR2771_i), EC 2.7.1.30
   H(+) + sn-glycerol 3-phosphate(2-) + ADP ⇌ ATP + alditol  (intracellular)
   Genes: Caul_1721 or MetaCyc_GH0Y_1734_MONOMER

6. sn-glycerol-3-phosphate phosphohydrolase (MNXR2452_i), EC 3.1.3.21
   H2O + sn-glycerol 3-phosphate(2-) ⇌ alditol + phosphate  (intracellular)
   Genes: Caul_1721

7. 1-acylglycerol acylhydrolase (MNXR26352_i), EC 3.1.1.23, 3.1.1.79
   H2O + a monoacylglycerol ⇌ H(+) + fatty acid anion + alditol  (intracellular)

8. triacylglycerol acylhydrolase (MNXR32817_i), EC 3.1.1.3, 3.1.1.34, 3.1.1.79
   H2O + a triacylglycerol ⇌ H(+) + 1,2-diacyl-sn-glycerol + fatty acid anion  (intracellular)
   Genes: MetaCyc_GH0Y_1373_MONOMER

9. ATP:1,2-diacylglycerol 3-phosphotransferase (MNXR1417_i), EC 2.7.1.107
   H(+) + a 1,2-diacylglycerol-3-phosphate + ADP ⇌ ATP + 1,2-diacyl-sn-glycerol  (intracellular)
   Genes: MetaCyc_GH0Y_84_MONOMER or MetaCyc_GH0Y_1696_MONOMER

10. Digalactosyl-diacylglycerol galactohydrolase (MNXR36039_i), EC 3.2.1.22
   3-[alpha-D-galactosyl-(1->6)-beta-D-galactosyl]-1,2-diacyl-sn-glycerol + H2O ⇌ D-galactopyranose + 1,2-diacyl-3-beta-D-galactosyl-sn-glycerol  (intracellular)
   Genes: Caul_2129